Organism: Wohlfahrtiimonas chitiniclastica BM-Y, genome GCF_030062115.1 (Gammaproteobacteria); 33 of 33 orthologous groups of one pathway present.

- RplA, Ribosomal protein L1 (COG0081): PE074_RS01725 (WP_008315631.1, 230 aa)
- RplB, Ribosomal protein L2 (COG0090): PE074_RS03890 (WP_008315926.1, 274 aa)
- RplC, Ribosomal protein L3 (COG0087): PE074_RS03875 (WP_008315930.1, 214 aa)
- RplD, Ribosomal protein L4 (COG0088): PE074_RS03880 (WP_008315929.1, 201 aa)
- RplE, Ribosomal protein L5 (COG0094): PE074_RS03935 (WP_008315914.1, 179 aa)
- RplF, Ribosomal protein L6P/L9E (COG0097): PE074_RS03950 (WP_008315911.1, 178 aa)
- RplI, Ribosomal protein L9 (COG0359): PE074_RS07280 (WP_008314578.1, 148 aa)
- RplJ, Ribosomal protein L10 (COG0244): PE074_RS01720 (WP_008315630.1, 167 aa)
- RplK, Ribosomal protein L11 (COG0080): PE074_RS01730 (WP_008315632.1, 143 aa)
- RplL, Ribosomal protein L7/L12 (COG0222): PE074_RS01715 (WP_008315629.1, 122 aa)
- RplM, Ribosomal protein L13 (COG0102): PE074_RS00375 (WP_008316395.1, 142 aa)
- RplN, Ribosomal protein L14 (COG0093): PE074_RS03925 (WP_008315916.1, 122 aa)
- RplO, Ribosomal protein L15 (COG0200): PE074_RS03970 (WP_008315907.1, 144 aa)
- RplP, Ribosomal protein L16/L10AE (COG0197): PE074_RS03910 (WP_008315919.1, 137 aa)
- RplQ, Ribosomal protein L17 (COG0203): PE074_RS04005 (WP_008315898.1, 125 aa)
- RplR, Ribosomal protein L18 (COG0256): PE074_RS03955 (WP_008315910.1, 118 aa)
- RplS, Ribosomal protein L19 (COG0335): PE074_RS00705 (WP_008315375.1, 118 aa)
- RplT, Ribosomal protein L20 (COG0292): PE074_RS00875 (WP_008315421.1, 118 aa)
- RplU, Ribosomal protein L21 (COG0261): PE074_RS03740 (WP_008316334.1, 104 aa)
- RplV, Ribosomal protein L22 (COG0091): PE074_RS03900 (WP_008315922.1, 108 aa)
- RplW, Ribosomal protein L23 (COG0089): PE074_RS03885 (WP_026165727.1, 98 aa)
- RplX, Ribosomal protein L24 (COG0198): PE074_RS03930 (WP_008315915.1, 113 aa)
- RplY, Ribosomal protein L25 (general stress protein Ctc) (COG1825): PE074_RS09580 (WP_008316579.1, 204 aa)
- RpmA, Ribosomal protein L27 (COG0211): PE074_RS03745 (WP_008316335.1, 86 aa)
- RpmB, Ribosomal protein L28 (COG0227): PE074_RS04685 (WP_008315714.1, 78 aa)
- RpmC, Ribosomal protein L29 (COG0255): PE074_RS03915 (WP_172635342.1, 61 aa)
- RpmD, Ribosomal protein L30/L7E (COG1841): PE074_RS03965 (WP_008315908.1, 59 aa)
- RpmE, Ribosomal protein L31 (COG0254): PE074_RS02230 (WP_008315982.1, 80 aa)
- RpmF, Ribosomal protein L32 (COG0333): PE074_RS01475 (WP_008315565.1, 64 aa)
- RpmG, Ribosomal protein L33 (COG0267): PE074_RS04680 (WP_008315715.1, 55 aa)
- RpmH, Ribosomal protein L34 (COG0230): PE074_RS09815 (WP_081600433.1, 44 aa)
- RpmI, Ribosomal protein L35 (COG0291): PE074_RS00880 (WP_081600416.1, 65 aa)
- RpmJ, Ribosomal protein L36 (COG0257): PE074_RS03980 (WP_081600423.1, 37 aa)

Pathway or system: Ribosome 50S subunit.
